A KEGG organism pathway
Organism: Mycobacterium shigaense (Prokaryotes > Bacteria > Actinomycetota > Mycobacterium)
The steps and any description are KEGG's general ones. This genome's genes are matched to them by orthology.

Reaction sequence 1
1) Sulfate <=> Adenylyl sulfate. ATP + Sulfate <=> Diphosphate + Adenylyl sulfate (R00529, EC 2.7.7.4). Catalysed by bifunctional enzyme CysN/CysC: cysNC (MSG_03703), MSG_03820; sulfate adenylyltransferase subunit 2: cysD (MSG_03704), MSG_03819.
2) Adenylyl sulfate => 3'-Phosphoadenylyl sulfate. ATP + Adenylyl sulfate <=> ADP + 3'-Phosphoadenylyl sulfate (R00509, EC 2.7.1.25). Catalysed by bifunctional enzyme CysN/CysC: cysNC, MSG_03820.
3) 3'-Phosphoadenylyl sulfate => Sulfite. Thioredoxin + 3'-Phosphoadenylyl sulfate <=> Thioredoxin disulfide + Sulfite + Adenosine 3',5'-bisphosphate (R02021, EC 1.8.4.8). Catalysed by phosphoadenosine phosphosulfate reductase: cysH (MSG_03391).
4) Sulfite <=> Hydrogen sulfide. Hydrogen sulfide + 3 NADP+ + 3 H2O <=> Sulfite + 3 NADPH + 3 H+ (R00858, EC 1.8.1.2). Catalysed by sulfite reductase (NADPH) flavoprotein alpha-component: MSG_03317. Alternatively: Hydrogen sulfide + 6 Oxidized ferredoxin + 3 H2O <=> Sulfite + 6 Reduced ferredoxin + 6 H+ (R00859, EC 1.8.7.1). Catalysed by sulfite reductase (ferredoxin): sir (MSG_03390).

Reaction sequence 2
1) L-Serine => O-Acetyl-L-serine. L-Serine + Acetyl-CoA <=> O-Acetyl-L-serine + CoA (R00586, EC 2.3.1.30). Catalysed by serine O-acetyltransferase: cysE (MSG_03337).
2) O-Acetyl-L-serine + Hydrogen sulfide => L-Cysteine. O-Acetyl-L-serine + Hydrogen sulfide <=> L-Cysteine + Acetate (R00897, EC 2.5.1.47). Catalysed by cysteine synthase: cysK1 (MSG_03336), MSG_04673.

Further reactions
Thiosulfate => Tetrathionate. 2 Thiosulfate + Decylubiquinone <=> Tetrathionate + Decylubiquinol (R07177, EC 1.8.5.2). Catalysed by thiosulfate dehydrogenase (quinone) large subunit: MSG_02474.
3'-Phosphoadenylyl sulfate => Adenylyl sulfate. 3'-Phosphoadenylyl sulfate + H2O <=> Adenylyl sulfate + Orthophosphate (R00508, EC 3.1.3.7). Catalysed by 3'(2'), 5'-bisphosphate nucleotidase: cysQ (MSG_03007), MSG_03239; bifunctional oligoribonuclease and PAP phosphatase NrnA: nrnA (MSG_01729).
O-Succinyl-L-homoserine + Hydrogen sulfide => Succinate + L-Homocysteine. O-Succinyl-L-homoserine + Hydrogen sulfide <=> L-Homocysteine + Succinate (R01288, EC 2.5.1.48, 2.5.1.-). Catalysed by cystathionine gamma-synthase: metB (MSG_03946); O-succinylhomoserine sulfhydrylase: metZ (MSG_00588).
Thiosulfate => Sulfite. Thiosulfate + Cyanide ion <=> Sulfite + Thiocyanate (R01931, EC 2.8.1.1). Catalysed by thiosulfate/3-mercaptopyruvate sulfurtransferase: MSG_04369, sseA (MSG_01152), sseB (MSG_03223).
L-Homoserine => O-Succinyl-L-homoserine. Succinyl-CoA + L-Homoserine <=> CoA + O-Succinyl-L-homoserine (R01777, EC 2.3.1.46). Catalysed by homoserine O-acetyltransferase/O-succinyltransferase: metX (MSG_01089).
Alkanesulfonate => Sulfite. Alkanesulfonate + Reduced FMN + Oxygen <=> Aldehyde + FMN + Sulfite + H2O (R07210, EC 1.14.14.5). Catalysed by alkanesulfonate monooxygenase: MSG_00137, MSG_00742.
Methanesulfonic acid => Sulfite. Methanesulfonic acid + NADH + H+ + Oxygen <=> Formaldehyde + NAD+ + Sulfite + H2O (R09513, EC 1.14.13.111). Catalysed by toluene monooxygenase system ferredoxin subunit: MSG_02602.
Methanesulfonic acid => Sulfite. Methanesulfonic acid + Reduced FMN + Oxygen <=> FMN + Sulfite + H2O + Formaldehyde (R10206, EC 1.14.14.34, 1.14.14.5). Catalysed by alkanesulfonate monooxygenase: MSG_00137, MSG_00742.

Other genes on the map
subI_1 (MSG_02432): sulfate ABC transporter substrate-binding protein [K23163]
subI_2 (MSG_03396): sulfate ABC transporter substrate-binding protein [K23163]
MSG_00194: sulfate ABC transporter, periplasmic protein [K23163]
cysT_2 (MSG_03395): sulfate ABC transporter permease subunit CysT [K02046]
cysT_1 (MSG_02433): sulfate ABC transporter permease subunit CysT [K02046]
cysW_2 (MSG_03394): sulfate ABC transporter permease CysW [K02047]
cysW_1 (MSG_02434): sulfate ABC transporter permease CysW [K02047]
cysA (MSG_03393): sulfate/thiosulfate import ATP-binding protein CysA [K02045; EC 7.3.2.3]
MSG_00128: ABC transporter substrate-binding protein [K15553]
MSG_04203: ABC transporter substrate-binding protein [K15553]
MSG_02054: putative nitrate ABC transporter, periplasmic protein [K15553]
MSG_00129: ABC transporter permease [K15554]
MSG_04201: ABC transporter permease [K15554]
MSG_02055: putative nitrate ABC transporter, permease protein [K15554]
MSG_00127: ABC transporter [K15555; EC 7.6.2.14]
ssuB (MSG_04202): Aliphatic sulfonates import ATP-binding protein SsuB [K15555; EC 7.6.2.14]
MSG_02056: putative nitrate ABC transporter, ATP-binding protein [K15555; EC 7.6.2.14]

The pathway described above: Sulfur metabolism - Mycobacterium shigaense
KEGG pathway mshg00920
Class: Metabolism > Energy metabolism

Modules complete in this genome
Cysteine biosynthesis, serine => cysteine (M00021)
Assimilatory sulfate reduction, sulfate => H2S (M00176)
